L-alanine degradation via transaminase pathway in Trichomonas vaginalis G3

Class: Amino-acid degradation. Proteins placed by automatic annotation (unreviewed entries).

Other members. Genes: TVAG_136210 (A2DJA3), TVAG_074600 (A2E3X7), TVAG_379550 (A2E7I0), TVAG_098820 (A2EMD3), TVAG_088220 (A2FY82), TVAG_132440 (A2GAH8)
